Pathway: beta-Alanine metabolism - Halomonas chromatireducens
KEGG pathway hco00410
Organism: Halomonas chromatireducens (Prokaryotes > Bacteria > other Gammaproteobacteria > Halomonas)
Derived from the reference map by orthology, which does not show that the pathway is active here.
Class: Metabolism > Metabolism of other amino acids

## Reactions
- Propenoyl-CoA <=> 3-Hydroxypropionyl-CoA. 3-Hydroxypropionyl-CoA <=> Propenoyl-CoA + H2O (R03045, EC 4.2.1.17). Catalysed by 3-hydroxyacyl-CoA dehydrogenase / enoyl-CoA hydratase / 3-hydroxybutyryl-CoA epimerase / enoyl-CoA isomerase: fadB_4 (LOKO_03081).
- 3-Oxopropanoate => Acetyl-CoA. 3-Oxopropanoate + CoA + NAD+ <=> Acetyl-CoA + CO2 + NADH + H+ (R00705, EC 1.2.1.18, 1.2.1.27). Catalysed by malonate-semialdehyde dehydrogenase (acetylating) / methylmalonate-semialdehyde dehydrogenase: mmsA_1 (LOKO_01947), mmsA_2 (LOKO_03713).
- 3-Oxopropanoate => Acetyl-CoA. 3-Oxopropanoate + CoA + NADP+ <=> Acetyl-CoA + CO2 + NADPH + H+ (R00706, EC 1.2.1.18). Catalysed by malonate-semialdehyde dehydrogenase (acetylating) / methylmalonate-semialdehyde dehydrogenase: mmsA_1, mmsA_2.
- 3-Oxopropanoate <=> beta-Alanine. L-Alanine + 3-Oxopropanoate <=> Pyruvate + beta-Alanine (R00907, EC 2.6.1.18). Catalysed by beta-alanine--pyruvate transaminase: LOKO_02287.
- beta-Alanine <=> 3-Oxopropanoate. beta-Alanine + 2-Oxoglutarate <=> 3-Oxopropanoate + L-Glutamate (R00908, EC 2.6.1.19). Catalysed by 4-aminobutyrate aminotransferase / (S)-3-amino-2-methylpropionate transaminase / 5-aminovalerate transaminase: davT (LOKO_02702).
- beta-Alanine => Pantothenate. ATP + (R)-Pantoate + beta-Alanine <=> AMP + Diphosphate + Pantothenate (R02473, EC 6.3.2.1). Catalysed by pantoate--beta-alanine ligase: panC (LOKO_03411).
- L-Aspartate => beta-Alanine. L-Aspartate <=> beta-Alanine + CO2 (R00489, EC 4.1.1.11). Catalysed by aspartate 1-decarboxylase: panD (LOKO_03412).
- 5,6-Dihydrouracil <=> 3-Ureidopropionate. 5,6-Dihydrouracil + H2O <=> 3-Ureidopropionate (R02269, EC 3.5.2.2). Catalysed by dihydropyrimidinase: LOKO_00399.
